Pathway: Chlorocyclohexane and chlorobenzene degradation - Herbaspirillum frisingense
KEGG pathway hfr00361
Organism: Herbaspirillum frisingense (Prokaryotes > Bacteria > Betaproteobacteria > Herbaspirillum)
Projected from a reference pathway through KEGG orthologs, so not all of it need apply to this organism.
Class: Metabolism > Xenobiotics biodegradation and metabolism

[Reactions]
* Chloranil => Tetrachlorohydroquinone. Tetrachlorohydroquinone + NAD+ <=> Chloranil + NADH + H+ (R11585, EC 1.1.1.404). Catalysed by tetrachlorobenzoquinone reductase: G5S34_07830.
* 2-Chloromaleylacetate => 2-Maleylacetate. 2-Chloromaleylacetate + NADH <=> 2-Maleylacetate + NAD+ + Cl- (R05355, EC 1.3.1.32). Catalysed by maleylacetate reductase: G5S34_20275.
* Benzene-1,2,4-triol => 2-Maleylacetate. Benzene-1,2,4-triol + Oxygen <=> 2-Maleylacetate (R03891, EC 1.13.11.37). Catalysed by hydroxyquinol 1,2-dioxygenase: G5S34_20280.
* 2,5-Dichloro-carboxymethylenebut-2-en-4-olide => 2,5-Dichloro-4-oxohex-2-enedioate. 2,5-Dichloro-carboxymethylenebut-2-en-4-olide + H2O <=> 2,5-Dichloro-4-oxohex-2-enedioate (R06835, EC 3.1.1.45). Catalysed by carboxymethylenebutenolidase: G5S34_02195, G5S34_23605.
* 2,5-Dichloro-4-oxohex-2-enedioate => 2-Chloro-3-oxoadipate. 2,5-Dichloro-4-oxohex-2-enedioate + 2 NADH + 2 H+ <=> 2-Chloro-3-oxoadipate + Hydrochloric acid + 2 NAD+ (R06848, EC 1.3.1.32). Catalysed by maleylacetate reductase: G5S34_20275.
* Chloroacetic acid => Glycolate. Chloroacetic acid + H2O <=> Glycolate + Hydrochloric acid (R05287, EC 3.8.1.2). Catalysed by 2-haloacid dehalogenase: G5S34_01145, G5S34_05635, G5S34_24310.
* cis-2-Chloro-4-carboxymethylenebut-2-en-1,4-olide => 2-Chloromaleylacetate. cis-2-Chloro-4-carboxymethylenebut-2-en-1,4-olide + H2O <=> 2-Chloromaleylacetate (R05511, EC 3.1.1.45). Catalysed by carboxymethylenebutenolidase: G5S34_02195, G5S34_23605.
* trans-4-Carboxymethylenebut-2-en-4-olide => 2-Maleylacetate. trans-4-Carboxymethylenebut-2-en-4-olide + H2O <=> 2-Maleylacetate (R06838, EC 3.1.1.45). Catalysed by carboxymethylenebutenolidase: G5S34_02195, G5S34_23605.
* 4-Chlorocatechol => 3-Chloro-cis,cis-muconate. 4-Chlorocatechol + Oxygen <=> 3-Chloro-cis,cis-muconate (R04258, EC 1.13.11.1). Catalysed by catechol 1,2-dioxygenase: catA (G5S34_06720), catA (G5S34_19785).
* cis-4-Carboxymethylenebut-2-en-4-olide => 2-Maleylacetate. cis-4-Carboxymethylenebut-2-en-4-olide + H2O <=> 2-Maleylacetate (R03893, EC 3.1.1.45). Catalysed by carboxymethylenebutenolidase: G5S34_02195, G5S34_23605.
* 3-Chloro-cis,cis-muconate => Protoanemonin. 3-Chloro-cis,cis-muconate <=> Protoanemonin + Hydrochloric acid + CO2 (R05390, EC 5.5.1.1). Catalysed by muconate cycloisomerase: G5S34_06715, G5S34_19780.
* Protoanemonin => cis-Acetylacrylate. Protoanemonin + H2O <=> cis-Acetylacrylate (R05510, EC 3.1.1.45). Catalysed by carboxymethylenebutenolidase: G5S34_02195, G5S34_23605.
* Tetrachlorocatechol => Tetrachloro-cis,cis-muconate. Tetrachlorocatechol + Oxygen <=> Tetrachloro-cis,cis-muconate (R09134, EC 1.13.11.1). Catalysed by catechol 1,2-dioxygenase: catA.
* 2,3,5-Trichlorodienelactone => 2,3,5-Trichloromaleylacetate. 2,3,5-Trichlorodienelactone + H2O <=> 2,3,5-Trichloromaleylacetate (R09136, EC 3.1.1.45). Catalysed by carboxymethylenebutenolidase: G5S34_02195, G5S34_23605.
* 2,3,5-Trichloromaleylacetate => 2,4-Dichloro-3-oxoadipate. 2,3,5-Trichloromaleylacetate + 2 NADH + 2 H+ <=> 2,4-Dichloro-3-oxoadipate + 2 NAD+ + Hydrochloric acid (R09137, EC 1.3.1.32). Catalysed by maleylacetate reductase: G5S34_20275.
* 2,3,5-Trichloromaleylacetate => 2,4-Dichloro-3-oxoadipate. 2,3,5-Trichloromaleylacetate + 2 NADPH + 2 H+ <=> 2,4-Dichloro-3-oxoadipate + 2 NADP+ + Hydrochloric acid (R09138, EC 1.3.1.32). Catalysed by maleylacetate reductase: G5S34_20275.
